One subsystem of EMBL GEMs Mycobacterium aurum NCTC 10437, a genome-scale metabolic model of Mycobacterium aurum NCTC 10437: 88 reactions and 70 genes.
The model file names no subsystems; reactions are grouped by the subsystem or pathway that their identifiers have in BiGG, VMH, KEGG or MetaCyc, so a group may be only a fragment of its pathway.

1. Adenosine deaminase, EC 3.5.4.4
   Adenosine + H+ + H2O → Inosine + Ammonium  (cytosol)
   Genes: WP_048630218.1

2. Inosine hydrolase, EC 3.2.2.8
   H2O + Inosine → Hypoxanthine + D-Ribose  (cytosol)
   Genes: WP_048630166.1

3. Hypoxanthine dehydrogenase, EC 1.17.1.4
   H2O + Hypoxanthine + NAD+ → H+ + NADH + Xanthine  (cytosol)
   Genes: WP_048633642.1 or WP_048635050.1 or (WP_048631691.1 and WP_048631906.1 and WP_048635050.1)

4. Purine-nucleoside phosphorylase (Xanthosine), EC 2.4.2.1
   Phosphate + Xanthosine ⇌ Alpha-D-Ribose 1-phosphate + Xanthine  (cytosol)
   Genes: WP_048630226.1

5. Purine-nucleoside phosphorylase (Adenosine), EC 2.4.2.1
   Adenosine + Phosphate ⇌ Adenine + Alpha-D-Ribose 1-phosphate  (cytosol)
   Genes: WP_048630226.1

6. Adenine deaminase, EC 3.5.4.2
   Adenine + H+ + H2O → Hypoxanthine + Ammonium  (cytosol)
   Genes: WP_048635166.1 or WP_083442996.1

7. Hypoxanthine phosphoribosyltransferase (Hypoxanthine), EC 2.4.2.8
   Hypoxanthine + 5-Phospho-alpha-D-ribose 1-diphosphate → IMP + Diphosphate  (cytosol)
   Genes: WP_048635519.1

8. Purine-nucleoside phosphorylase (Inosine), EC 2.4.2.15
   Inosine + Phosphate ⇌ Hypoxanthine + Alpha-D-Ribose 1-phosphate  (cytosol)
   Genes: WP_048630226.1

9. Purine-nucleoside phosphorylase (Deoxyinosine), EC 2.4.2.4
   Deoxyinosine + Phosphate ⇌ 2-Deoxy-D-ribose 1-phosphate + Hypoxanthine  (cytosol)
   Genes: WP_048630226.1

10. Purine-nucleoside phosphorylase (Deoxyadenosine), EC 2.4.2.1
   Deoxyadenosine + Phosphate ⇌ 2-Deoxy-D-ribose 1-phosphate + Adenine  (cytosol)
   Genes: WP_048630226.1

11. Purine-nucleoside phosphorylase (Deoxyguanosine), EC 2.4.2.4
   Deoxyguanosine + Phosphate ⇌ 2-Deoxy-D-ribose 1-phosphate + Guanine  (cytosol)
   Genes: WP_048630226.1

12. Thymidine phosphorylase, EC 2.4.2.4
   Phosphate + Thymidine ⇌ 2-Deoxy-D-ribose 1-phosphate + Thymine  (cytosol)
   Genes: WP_048630217.1

13. Guanine deaminase, EC 3.5.4.3
   Guanine + H+ + H2O → Ammonium + Xanthine  (cytosol)
   Genes: WP_048633308.1

14. Xanthine dehydrogenase, EC 1.17.1.4
   H2O + NAD+ + Xanthine → H+ + NADH + Urate  (cytosol)
   Genes: WP_048631121.1 or WP_048633642.1 or WP_048635050.1 or (WP_048631691.1 and WP_048631906.1 and WP_048635050.1)

15. Purine-nucleoside phosphorylase (Guanosine), EC 2.4.2.15
   Guanosine + Phosphate ⇌ Guanine + Alpha-D-Ribose 1-phosphate  (cytosol)
   Genes: WP_048630226.1

16. Adenine phosphoribosyltransferase, EC 2.4.2.8
   Adenine + 5-Phospho-alpha-D-ribose 1-diphosphate → AMP + Diphosphate  (cytosol)
   Genes: WP_083443254.1

17. Adenylate kinase, EC 2.7.4.3
   AMP + ATP ⇌ 2 ADP  (cytosol)
   Genes: WP_048630066.1

18. Adentylate kinase (GTP), EC 2.7.4.4
   AMP + GTP ⇌ ADP + GDP  (cytosol)
   Genes: WP_048630066.1

19. Adenylate cyclase, EC 4.6.1.1
   ATP → CAMP + Diphosphate  (cytosol)
   Genes: WP_048631209.1 or WP_048633384.1 or WP_048633823.1 or WP_048634357.1 or WP_083443296.1

20. 3',5'-cyclic-nucleotide phosphodiesterase, EC 3.1.4.53
   CAMP + H2O → AMP + H+  (cytosol)
   Genes: WP_048632527.1

21. Adenosine kinase, EC 2.7.1.74
   Adenosine + ATP → ADP + AMP + H+  (cytosol)
   Genes: WP_048631765.1

22. Ap4A synthetase, EC 2.7.7
   2 ATP + H+ → P1,P4-Bis(5'-adenosyl) tetraphosphate + Diphosphate  (cytosol)
   Genes: WP_048631219.1 or WP_048632994.1

23. Ap4A hydrolase, EC 3.6.1.41
   P1,P4-Bis(5'-adenosyl) tetraphosphate + H2O → 2 ADP + 2 H+  (cytosol)
   Genes: WP_048634769.1

24. ATP amine hydrolysis (spontaneous), EC 3.5.4.18
   ATP + H+ + H2O → ITP + Ammonium  (cytosol)
   Genes: none (spontaneous)

25. Adentylate kinase (ITP)
   AMP + ITP ⇌ ADP + IDP  (cytosol)
   Genes: WP_048630066.1

26. Nucleoside-triphosphatase (ITP), EC 3.6.1.5
   H2O + ITP → H+ + IDP + Phosphate  (cytosol)
   Genes: WP_048630353.1

27. Nucleoside triphosphate pyrophosphorylase (itp), EC 3.6.1.8
   H2O + ITP → H+ + IMP + Diphosphate  (cytosol)
   Genes: WP_083443222.1

28. Cytosine deaminase, EC 3.5.4.1
   Cytosine + H+ + H2O → Ammonium + Uracil  (cytosol)
   Genes: WP_048632062.1 or WP_048635126.1

29. Pyrimidine oxygenase
   H+ + NADH + O2 + Uracil → NAD+ + Ureidoacrylate peracid  (cytosol)
   Genes: WP_048633304.1 and WP_048633723.1

30. Peroxyureidoacrylate hydrolase, EC 3.5.1.110
   H2O + Ureidoacrylate peracid → Carbamate + H+ + Peroxyaminoacrylate  (cytosol)
   Genes: WP_048634097.1

31. Carbamate deaminase, EC 4.2.1.104
   Carbamate + 2 H+ → CO2 + Ammonium  (cytosol)
   Genes: none (spontaneous)

32. Peroxyaminoacrylate reductase
   NADH + Peroxyaminoacrylate → 3-Aminoacrylate + H2O + NAD+  (cytosol)

33. 3-aminoacrylate hydrolase, EC 3.5.1.-
   3-Aminoacrylate + H+ + H2O → Malonate semialdehyde + Ammonium  (cytosol)
   Genes: WP_048630210.1

34. Uracil phosphoribosyltransferase, EC 2.4.2.9
   5-Phospho-alpha-D-ribose 1-diphosphate + Uracil → Diphosphate + UMP  (cytosol)
   Genes: WP_048630223.1 or WP_048631324.1 or WP_048634525.1

35. 5'-nucleotidase (UMP), EC 3.1.3.5
   H2O + UMP → Phosphate + Uridine  (cytosol)
   Genes: WP_048632239.1

36. Uridine kinase  ATPUridine, EC 2.7.1.48
   ATP + Uridine → ADP + H+ + UMP  (cytosol)
   Genes: WP_048631450.1

37. UMP kinase, EC 2.7.4.4
   ATP + UMP ⇌ ADP + UDP  (cytosol)
   Genes: WP_048630915.1 or WP_048631177.1

38. Uridine kinase (GTP:Uridine), EC 2.7.1.48
   GTP + Uridine → GDP + H+ + UMP  (cytosol)
   Genes: WP_048631450.1

39. Cytidine deaminase, EC 3.5.4.5
   Cytidine + H+ + H2O → Ammonium + Uridine  (cytosol)
   Genes: WP_048630216.1

40. ATP:cytidine 5'-phosphotransferase, EC 2.7.1.48
   ATP + Cytidine → ADP + CMP + H+  (cytosol)
   Genes: WP_048631450.1

41. Cytidine kinase (GTP), EC 2.7.1.48
   Cytidine + GTP → CMP + GDP + H+  (cytosol)
   Genes: WP_048631450.1

42. Cytidylate kinase (CMP), EC 2.7.4.25
   ATP + CMP ⇌ ADP + CDP  (cytosol)
   Genes: WP_048631177.1

43. Nucleoside-diphosphate kinase (ATP:CDP), EC 2.7.4.6
   ATP + CDP ⇌ ADP + CTP  (cytosol)
   Genes: WP_048633185.1

44. Nucleoside-triphosphatase (CTP), EC 3.6.1.5
   CTP + H2O → CDP + H+ + Phosphate  (cytosol)
   Genes: WP_048630353.1

45. Ribonucleoside-diphosphate reductase (CDP), EC 1.17.4.1
   CDP + Reduced thioredoxin → DCDP + H2O + Oxidized thioredoxin  (cytosol)
   Genes: WP_048631384.1 or WP_048631515.1 or (WP_048631913.1 and WP_048631924.1)

46. Cytidylate kinase (dCMP), EC 2.7.4.25
   ATP + DCMP ⇌ ADP + DCDP  (cytosol)
   Genes: WP_048631177.1

47. Nucleoside-diphosphate kinase (ATP:dCDP), EC 2.7.4.6
   ATP + DCDP ⇌ ADP + DCTP  (cytosol)
   Genes: WP_048633185.1

48. DCTP deaminase, EC 3.5.4.13
   DCTP + H+ + H2O → DUTP + Ammonium  (cytosol)
   Genes: WP_048632606.1

49. DUTP diphosphatase, EC 3.6.1.23
   DUTP + H2O → DUMP + H+ + Diphosphate  (cytosol)
   Genes: WP_048635030.1

50. 5'-nucleotidase (dUMP), EC 3.1.3.89
   DUMP + H2O → Deoxyuridine + Phosphate  (cytosol)
   Genes: WP_048632239.1

51. Deoxyuridine kinase (ATP:Deoxyuridine), EC 2.7.1.21
   ATP + Deoxyuridine → ADP + DUMP + H+  (cytosol)

52. Thymidylate synthase, EC 2.1.1.45
   DUMP + 5,10-Methylenetetrahydrofolate → 7,8-Dihydrofolate + DTMP  (cytosol)
   Genes: WP_048630838.1 or WP_048634695.1 or WP_048634699.1

53. DTMP kinase, EC 2.7.4.9
   ATP + DTMP ⇌ ADP + DTDP  (cytosol)
   Genes: WP_048630338.1

54. Nucleoside-diphosphate kinase (ATP:dTDP), EC 2.7.4.6
   ATP + DTDP ⇌ ADP + DTTP  (cytosol)
   Genes: WP_048633185.1

55. Nucleoside triphosphate pyrophosphorylase (dttp), EC 3.6.1.19
   DTTP + H2O → DTMP + H+ + Diphosphate  (cytosol)
   Genes: WP_048632879.1

56. 5'-nucleotidase (dTMP), EC 3.1.3.89
   DTMP + H2O → Phosphate + Thymidine  (cytosol)
   Genes: WP_048632239.1

57. Nucleoside-diphosphate kinase (ATP:dUDP), EC 2.7.4.6
   ATP + DUDP ⇌ ADP + DUTP  (cytosol)
   Genes: WP_048633185.1

58. Nucleoside triphosphate pyrophosphorylase (dctp), EC 3.6.1.65
   DCTP + H2O → DCMP + H+ + Diphosphate  (cytosol)
   Genes: WP_048630607.1 or WP_048632879.1 or WP_048633464.1

59. Nucleoside triphosphate pyrophosphorylase (ctp), EC 3.6.1.8
   CTP + H2O → CMP + H+ + Diphosphate  (cytosol)
   Genes: WP_048630607.1 or WP_048632879.1 or WP_048633464.1

60. Ribonucleoside triphosphate reductase  CTP, EC 1.17.4.2
   CTP + Reduced thioredoxin → DCTP + H2O + Oxidized thioredoxin  (cytosol)
   Genes: WP_048631384.1

61. Deoxyadenosine deaminase, EC 3.5.4.4
   Deoxyadenosine + H+ + H2O → Deoxyinosine + Ammonium  (cytosol)

62. Diguanylate cyclase
   2 GTP → 2 Diphosphate + Cyclic diguanosine monophosphate  (cytosol)
   Genes: WP_048630168.1 or WP_048630634.1 or WP_048632331.1 or WP_048634312.1 or WP_048634504.1 or WP_048634587.1 or WP_048634957.1 or WP_048635428.1 or WP_083443179.1 or WP_083443256.1

63. GTP diphosphohydrolase, EC 3.6.1.5
   GTP + 2 H2O → GMP + 2 H+ + 2 Phosphate  (cytosol)
   Genes: WP_048634848.1

64. Guanylate kinase (GMP:ATP), EC 2.7.4.8
   ATP + GMP ⇌ ADP + GDP  (cytosol)
   Genes: WP_048631330.1

65. GTP amine hydrolysis (spontaneous)
   GTP + H+ + H2O → Ammonium + XTP  (cytosol)
   Genes: none (spontaneous)

66. Nucleoside triphosphate pyrophosphorylase (xtp), EC 3.6.1.66
   H2O + XTP → H+ + Diphosphate + Xanthosine 5'-phosphate  (cytosol)
   Genes: WP_083443222.1

67. Linear diguanylate phosphodiesterase
   H2O + 5-Phosphoguanylyl(3->5)guanosine → 2 GMP + H+  (cytosol)

68. Nucleoside-diphosphate kinase (ATP:GDP), EC 2.7.4.6
   ATP + GDP ⇌ ADP + GTP  (cytosol)
   Genes: WP_048633185.1

69. Nucleoside-diphosphate kinase (ATP:UDP), EC 2.7.4.6
   ATP + UDP ⇌ ADP + UTP  (cytosol)
   Genes: WP_048633185.1

70. Nucleoside triphosphate pyrophosphorylase (utp), EC 3.6.1.8
   H2O + UTP → H+ + Diphosphate + UMP  (cytosol)
   Genes: WP_048632879.1

71. Ribonucleoside triphosphate reductase  UTP, EC 1.17.4.2
   Reduced thioredoxin + UTP → DUTP + H2O + Oxidized thioredoxin  (cytosol)
   Genes: WP_048631384.1

72. Nicotinate-nucleotide adenylyltransferase, EC 2.7.7.18
   ATP + H+ + Nicotinate D-ribonucleotide ⇌ Deamino-NAD+ + Diphosphate  (cytosol)
   Genes: WP_083443123.1

73. Nucleoside-triphosphatase (GTP), EC 3.6.5.6
   GTP + H2O → GDP + H+ + Phosphate  (cytosol)
   Genes: WP_048630353.1

74. Nucleoside triphosphate pyrophosphorylase (gtp), EC 3.6.1.8
   GTP + H2O → GMP + H+ + Diphosphate  (cytosol)
   Genes: WP_048632879.1

75. Nucleoside triphosphate pyrophosphorylase (atp), EC 3.6.1.8
   ATP + H2O → AMP + H+ + Diphosphate  (cytosol)
   Genes: WP_048632879.1

76. Nucleoside triphosphate tripolyhydrolase
   GTP + H2O → Guanosine + Inorganic triphosphate  (cytosol)
   Genes: WP_048633045.1

77. Ribonucleoside-diphosphate reductase (ADP), EC 1.17.4.1
   ADP + Reduced thioredoxin → DADP + H2O + Oxidized thioredoxin  (cytosol)
   Genes: WP_048631384.1 or WP_048631515.1

78. Deoxyadenylate kinase, EC 2.7.4.3
   ATP + DAMP ⇌ ADP + DADP  (cytosol)
   Genes: WP_048631508.1

79. Nucleoside-diphosphate kinase (ATP:dADP), EC 2.7.4.6
   ATP + DADP ⇌ ADP + DATP  (cytosol)
   Genes: WP_048633185.1

80. Nucleoside triphosphate pyrophosphorylase (datp), EC 3.6.1.19
   DATP + H2O → DAMP + H+ + Diphosphate  (cytosol)
   Genes: WP_048632879.1

81. Ribonucleoside-diphosphate reductase (GDP), EC 1.17.4.1
   GDP + Reduced thioredoxin → DGDP + H2O + Oxidized thioredoxin  (cytosol)
   Genes: WP_048631384.1 or WP_048631515.1 or (WP_048631913.1 and WP_048631924.1)

82. Deoxyguanylate kinase (dGMP:ATP), EC 2.7.4.8
   ATP + DGMP ⇌ ADP + DGDP  (cytosol)
   Genes: WP_048631330.1

83. Nucleoside-diphosphate kinase (ATP:dGDP), EC 2.7.4.6
   ATP + DGDP ⇌ ADP + DGTP  (cytosol)
   Genes: WP_048633185.1

84. Nucleoside triphosphate pyrophosphorylase (dgtp), EC 3.6.1.19
   DGTP + H2O → DGMP + H+ + Diphosphate  (cytosol)
   Genes: WP_048632879.1

85. Nucleoside triphosphate tripolyhydrolase, EC 3.1.5.1
   DGTP + H2O → Deoxyguanosine + Inorganic triphosphate  (cytosol)
   Genes: WP_048633045.1

86. Ribonucleoside-diphosphate reductase (UDP), EC 1.17.4.1
   Reduced thioredoxin + UDP → DUDP + H2O + Oxidized thioredoxin  (cytosol)
   Genes: WP_048631384.1 or WP_048631515.1

87. Ribonucleoside triphosphate reductase  ATP, EC 1.17.4.2
   ATP + Reduced thioredoxin → DATP + H2O + Oxidized thioredoxin  (cytosol)
   Genes: WP_048631384.1

88. Ribonucleoside triphosphate reductase  GTP, EC 1.17.4.2
   GTP + Reduced thioredoxin → DGTP + H2O + Oxidized thioredoxin  (cytosol)
   Genes: WP_048631384.1

Genes: WP_048630210.1, WP_048630218.1, WP_048635166.1, WP_083442996.1, WP_048630066.1, WP_048631209.1, WP_048633384.1, WP_048633823.1, WP_048634357.1, WP_083443296.1, WP_048631765.1, WP_083443254.1, WP_048634769.1, WP_048631219.1, WP_048632994.1, WP_048632062.1, WP_048635126.1, WP_048630216.1, WP_048631450.1, WP_048631177.1, WP_048631508.1, WP_048632606.1, WP_048631330.1, WP_048630168.1, WP_048630634.1, WP_048632331.1, WP_048634312.1, WP_048634504.1, WP_048634587.1, WP_048634957.1, WP_048635428.1, WP_083443179.1, WP_083443256.1, WP_048630338.1, WP_048635030.1, WP_048634848.1, WP_048633308.1, WP_048633642.1, WP_048635050.1, WP_048631691.1, WP_048631906.1, WP_048635519.1, WP_048630166.1, WP_048633185.1, WP_083443123.1, WP_048632239.1, WP_048630353.1, WP_048632879.1, WP_083443222.1, WP_048630607.1, WP_048633464.1, WP_048633045.1, WP_048632527.1, WP_048630226.1, WP_048633304.1, WP_048633723.1, WP_048631384.1, WP_048631515.1, WP_048631913.1, WP_048631924.1, WP_048630217.1, WP_048630838.1, WP_048634695.1, WP_048634699.1, WP_048630915.1, WP_048630223.1, WP_048631324.1, WP_048634525.1, WP_048634097.1, WP_048631121.1

Subsystem: Nucleotide Salvage Pathway